One subsystem of Gut microbiome atlas model msp_1064, a genome-scale metabolic model of unclassified Veillonellaceae (metagenomic species pangenome msp_1064): 3 reactions.
The model file names no subsystems; reactions are grouped by the subsystem or pathway that their identifiers have in BiGG, VMH, KEGG or MetaCyc, so a group may be only a fragment of its pathway.

- H2O + NADP + 2,4-Diaminopentanoate <=> NADPH + NH3 + H+ + 2-Amino-4-oxopentanoate in the cytosol. D-threo-2,4-diaminopentanoate:NADP+ oxidoreductase(phosphorylating) (EC 1.2.1.12, 1.4.1.12), no gene assigned.
- D-Ornithine + 2-Oxo acid <=> H+ + 2-Oxo-5-aminovalerate + D-Amino acid in the cytosol. D-Ornithine:2-oxoglutarate aminotransferase (EC 2.6.1.21), no gene assigned.
- D-Arginine + 2-Oxo acid <=> H+ + 2-Oxo-5-guanidinopentanoate + D-Amino acid in the cytosol. D-Arginine:2-oxoglutarate aminotransferase (EC 2.6.1.21), no gene assigned.

Subsystem: D-Arginine and D-ornithine metabolism